Pathway: Riboflavin metabolism - Planococcus daihaiensis
KEGG pathway pdai00740
Organism: Planococcus daihaiensis (Prokaryotes > Bacteria > Bacilli > Planococcus)
Projected from a reference pathway through KEGG orthologs, so not all of it need apply to this organism.
Only part of this genome's gene assignments is listed here.
Class: Metabolism > Metabolism of cofactors and vitamins

Reactions:
  6,7-Dimethyl-8-(D-ribityl)lumazine => Riboflavin. 2 6,7-Dimethyl-8-(D-ribityl)lumazine <=> Riboflavin + 5-Amino-6-(1-D-ribitylamino)uracil (R00066, EC 2.5.1.9). Catalysed by riboflavin synthase: ribE (DHX103_05020).
